Organism: Marinobacter segnicrescens. Proteins placed by automatic annotation (unreviewed entries).

Sub-pathway: GMP from XMP (L-Gln route)
Step 1 of 1: GMP synthase (glutamine-hydrolyzing) (EC 6.3.5.2). Genes: guaA (SAMN04487962_11665, A0A1I0GC13)
  XMP + L-glutamine + ATP + H2O = GMP + L-glutamate + AMP + diphosphate + 2 H(+) [RHEA:11680]

Pathway: GMP biosynthesis (purine metabolism) in Marinobacter segnicrescens.
